D-serine degradation

Organism: Malus domestica
Source: MdomesticaCyc enzyme list, placed on PMN pathways by enzyme name (computationally predicted pathway/genome database)

Identifier: PWY0-1535
Pathway class: D-Amino Acid Degradation
Part of: D-serine metabolism
Linked pathways: D-serine -> serine racemization
Evidence in the reference record: experimental

Reactions in order:
1. D-serine => 2-aminoprop-2-enoate + H2O (RXN-15581)
   enzyme: D-serine ammonia-lyase (pyruvate-forming), encoded by MD06G1072900, MD06G1079200
2. 2-aminoprop-2-enoate => 2-iminopropanoate (RXN-15124; spontaneous)
3. 2-iminopropanoate + H2O => pyruvate + ammonium (EC 3.5.99.10; RXN-15127; spontaneous)
   enzyme: 2-iminopropanoate deaminase, encoded by MD03G1200800, MD11G1217800, MD11G1218500

Genes (5): MD06G1072900, MD06G1079200, MD03G1200800, MD11G1217800, MD11G1218500
